Organism: Flagellimonas hymeniacidonis. Proteins placed by automatic annotation (unreviewed entries).

Sub-pathway: malonyl-CoA from acetyl-CoA
Step 1 of 1: biotin carboxylase (EC 6.3.4.14). Genes: accC (FVB32_05615, A0A5C8V8R3)
  N(6)-biotinyl-L-lysyl-[protein] + hydrogencarbonate + ATP = N(6)-carboxybiotinyl-L-lysyl-[protein] + ADP + phosphate + H(+) [RHEA:13501]
Step 1 of 1: acetyl-CoA carboxytransferase (EC 2.1.3.15). Genes: accA (FVB32_17575, A0A5C8UZJ0), accD (FVB32_00760, A0A5C8V7T0)
  N(6)-carboxybiotinyl-L-lysyl-[protein] + acetyl-CoA = N(6)-biotinyl-L-lysyl-[protein] + malonyl-CoA [RHEA:54728]

Pathway: malonyl-CoA biosynthesis (lipid metabolism) in Flagellimonas hymeniacidonis.
